A KEGG organism pathway
Organism: Zymobacter palmae (Prokaryotes > Bacteria > other Gammaproteobacteria > Zymobacter)
Genes are placed on KEGG's reference pathway by orthology. The organism may not use every step.

## Reaction sequence 1
Step 1: Glycerone phosphate <=> D-Glyceraldehyde 3-phosphate. D-Glyceraldehyde 3-phosphate <=> Glycerone phosphate (R01015, EC 5.3.1.1). Catalysed by triosephosphate isomerase (TIM): ZBT109_0257.
Step 2: D-Glyceraldehyde 3-phosphate <=> 3-Phospho-D-glyceroyl phosphate. D-Glyceraldehyde 3-phosphate + Orthophosphate + NAD+ <=> 3-Phospho-D-glyceroyl phosphate + NADH + H+ (R01061, EC 1.2.1.12). Catalysed by glyceraldehyde 3-phosphate dehydrogenase (phosphorylating): ZBT109_2395.
Step 3: 3-Phospho-D-glyceroyl phosphate <=> 3-Phospho-D-glycerate. ATP + 3-Phospho-D-glycerate <=> ADP + 3-Phospho-D-glyceroyl phosphate (R01512, EC 2.7.2.3). Catalysed by phosphoglycerate kinase: ZBT109_2662, ZBT109_2664.
Step 4: 3-Phospho-D-glycerate <=> 2-Phospho-D-glycerate. 2-Phospho-D-glycerate <=> 3-Phospho-D-glycerate (R01518, EC 5.4.2.11). Catalysed by 2,3-bisphosphoglycerate-dependent phosphoglycerate mutase: ZBT109_0499.
Step 5: 2-Phospho-D-glycerate <=> Phosphoenolpyruvate. 2-Phospho-D-glycerate <=> Phosphoenolpyruvate + H2O (R00658, EC 4.2.1.11). Catalysed by enolase 1/2/3: ZBT109_1801.
Step 6: Phosphoenolpyruvate => Pyruvate. ATP + Pyruvate <=> ADP + Phosphoenolpyruvate (R00200, EC 2.7.1.40). Catalysed by pyruvate kinase: ZBT109_1935.

## Reaction sequence 2
Step 1: Pyruvate + Thiamin diphosphate => 2-(alpha-Hydroxyethyl)thiamine diphosphate. Pyruvate + Thiamin diphosphate <=> 2-(alpha-Hydroxyethyl)thiamine diphosphate + CO2 (R00014, EC 1.2.4.1, 4.1.1.1). Catalysed by pyruvate dehydrogenase E1 component: ZBT109_1153; pyruvate decarboxylase: ZBT109_1072.
Step 2: 2-(alpha-Hydroxyethyl)thiamine diphosphate + Enzyme N6-(lipoyl)lysine <=> [Dihydrolipoyllysine-residue acetyltransferase] S-acetyldihydrolipoyllysine + Thiamin diphosphate (R03270, EC 1.2.4.1). Catalysed by pyruvate dehydrogenase E1 component: ZBT109_1153.
Step 3: [Dihydrolipoyllysine-residue acetyltransferase] S-acetyldihydrolipoyllysine <=> Acetyl-CoA + Enzyme N6-(dihydrolipoyl)lysine. Acetyl-CoA + Enzyme N6-(dihydrolipoyl)lysine <=> CoA + [Dihydrolipoyllysine-residue acetyltransferase] S-acetyldihydrolipoyllysine (R02569, EC 2.3.1.12). Catalysed by pyruvate dehydrogenase E2 component (dihydrolipoyllysine-residue acetyltransferase): ZBT109_1154.
  Alternative to steps 1-3: Pyruvate => Acetyl-CoA. Pyruvate + CoA + NAD+ <=> Acetyl-CoA + CO2 + NADH + H+ (R00209, EC 1.2.1.104). Catalysed by pyruvate dehydrogenase E1 component: ZBT109_1153; dihydrolipoyl dehydrogenase: ZBT109_0395, ZBT109_1177; pyruvate dehydrogenase E2 component (dihydrolipoyllysine-residue acetyltransferase): ZBT109_1154.
Step 4: Enzyme N6-(dihydrolipoyl)lysine <=> Enzyme N6-(lipoyl)lysine. Enzyme N6-(dihydrolipoyl)lysine + NAD+ <=> Enzyme N6-(lipoyl)lysine + NADH + H+ (R07618, EC 1.8.1.4). Catalysed by dihydrolipoyl dehydrogenase: ZBT109_0395, ZBT109_1177.

## Reaction sequence 3 (genes listed for only part of it)
Step 1: alpha-D-Glucose => alpha-D-Glucose 6-phosphate. ATP + alpha-D-Glucose <=> ADP + alpha-D-Glucose 6-phosphate (R01786, EC 2.7.1.2). Catalysed by glucokinase: ZBT109_2397.
Step 2: alpha-D-Glucose 6-phosphate <=> D-Fructose 6-phosphate (R13199, EC 5.3.1.9). Catalysed by glucose-6-phosphate isomerase: ZBT109_1996.
Step 3: D-Fructose 6-phosphate => D-Fructose 1,6-bisphosphate. Reaction R00756 or R05805. No gene is listed for this step.
Step 4: D-Fructose 1,6-bisphosphate <=> Glycerone phosphate + D-Glyceraldehyde 3-phosphate. Reaction R01068. No gene is listed for this step.
Step 5: Glycerone phosphate <=> D-Glyceraldehyde 3-phosphate. Reaction R01015 (ZBT109_0257), as in step 1 of reaction sequence 1.
Step 6: D-Glyceraldehyde 3-phosphate <=> 3-Phospho-D-glyceroyl phosphate. Reaction R01061 (ZBT109_2395), as in step 2 of reaction sequence 1.
Step 7: 3-Phospho-D-glyceroyl phosphate <=> 3-Phospho-D-glycerate. Reaction R01512 (ZBT109_2662, ZBT109_2664), as in step 3 of reaction sequence 1.
Step 8: 3-Phospho-D-glycerate <=> 2-Phospho-D-glycerate. Reaction R01518 (ZBT109_0499), as in step 4 of reaction sequence 1.
Step 9: 2-Phospho-D-glycerate <=> Phosphoenolpyruvate. Reaction R00658 (ZBT109_1801), as in step 5 of reaction sequence 1.
Step 10: Phosphoenolpyruvate => Pyruvate. Reaction R00200 (ZBT109_1935), as in step 6 of reaction sequence 1.

## Further reactions
  alpha-D-Glucose <=> beta-D-Glucose (R01602, EC 5.1.3.3). Catalysed by aldose 1-epimerase: ZBT109_0568.
  beta-D-Glucose => beta-D-Glucose 6-phosphate. ATP + beta-D-Glucose <=> ADP + beta-D-Glucose 6-phosphate (R01600, EC 2.7.1.2). Catalysed by glucokinase: ZBT109_2397.
  alpha-D-Glucose 6-phosphate <=> beta-D-Glucose 6-phosphate (R02739, EC 5.1.3.15, 5.3.1.9). Catalysed by glucose-6-phosphate 1-epimerase: ZBT109_2398; glucose-6-phosphate isomerase: ZBT109_1996.
  alpha-D-Glucose 6-phosphate <=> beta-D-Fructose 6-phosphate (R02740, EC 5.3.1.9). Catalysed by glucose-6-phosphate isomerase: ZBT109_1996.
  2-(alpha-Hydroxyethyl)thiamine diphosphate => Acetaldehyde. Acetaldehyde + Thiamin diphosphate <=> 2-(alpha-Hydroxyethyl)thiamine diphosphate (R00755, EC 4.1.1.1). Catalysed by pyruvate decarboxylase: ZBT109_1072.
  Ethanol <=> Acetaldehyde. Ethanol + NADP+ <=> Acetaldehyde + NADPH + H+ (R00746, EC 1.1.1.2). Catalysed by alcohol dehydrogenase (NADP+): ZBT109_1914, ZBT109_2670.
  Ethanol <=> Acetaldehyde. Ethanol + NAD+ <=> Acetaldehyde + NADH + H+ (R00754, EC 1.1.1.1). Catalysed by S-(hydroxymethyl)glutathione dehydrogenase / alcohol dehydrogenase: ZBT109_1179; alcohol dehydrogenase, propanol-preferring: ZBT109_2424; alcohol dehydrogenase: ZBT109_0655.
  D-Glucose 1-phosphate <=> alpha-D-Glucose 6-phosphate (R00959, EC 5.4.2.2). Catalysed by phosphomannomutase / phosphoglucomutase: ZBT109_0496.

Name of this pathway: Glycolysis / Gluconeogenesis - Zymobacter palmae
KEGG pathway zpl00010
Class: Metabolism > Carbohydrate metabolism

Glycolysis is the process of converting glucose into pyruvate and generating small amounts of ATP (energy) and NADH (reducing power). It is a central pathway that produces important precursor metabolites: six-carbon compounds of glucose-6P and fructose-6P and three-carbon compounds of glycerone-P, glyceraldehyde-3P, glycerate-3P, phosphoenolpyruvate, and pyruvate. Acetyl-CoA, another important precursor metabolite, is produced by oxidative decarboxylation of pyruvate. When the enzyme genes of this pathway are examined in completely sequenced genomes, the reaction steps of three-carbon compounds from glycerone-P to pyruvate form a conserved core module, which is found in almost all organisms and which sometimes contains operon structures in bacterial genomes. Gluconeogenesis is a synthesis pathway of glucose from noncarbohydrate precursors. It is essentially a reversal of glycolysis with minor variations of alternative paths.

## Modules complete in this genome
  Glycolysis, core module involving three-carbon compounds (M00002)
  Pyruvate oxidation, pyruvate => acetyl-CoA (M00307)
